# Propanoate metabolism - Prionailurus viverrinus (fishing cat)
KEGG pathway pviv00640
Organism: Prionailurus viverrinus (fishing cat) (Eukaryotes > Animals > Mammals > Carnivora)
Projected from a reference pathway through KEGG orthologs, so not all of it need apply to this organism.
Class: Metabolism > Carbohydrate metabolism

Propanoyl-CoA metabolism, propanoyl-CoA => succinyl-CoA (module M00741, complete in this genome)
(1) Propanoyl-CoA => (S)-Methylmalonyl-CoA. ATP + Propanoyl-CoA + HCO3- <=> ADP + Orthophosphate + (S)-Methylmalonyl-CoA (R01859, EC 6.4.1.3). Catalysed by propionyl-CoA carboxylase alpha subunit: PCCA (125168189); propionyl-CoA carboxylase beta subunit: PCCB (125174673).
(2) (S)-Methylmalonyl-CoA <=> (R)-Methylmalonyl-CoA. (R)-Methylmalonyl-CoA <=> (S)-Methylmalonyl-CoA (R02765, EC 5.1.99.1). Catalysed by methylmalonyl-CoA/ethylmalonyl-CoA epimerase: MCEE (125168777).
(3) (R)-Methylmalonyl-CoA <=> Succinyl-CoA (R00833, EC 5.4.99.2). Catalysed by methylmalonyl-CoA mutase: MMUT (125165728).

Malonate semialdehyde pathway, propanoyl-CoA => acetyl-CoA (module M00013, partly present)
(1) Propanoyl-CoA <=> Propenoyl-CoA. Electron-transferring flavoprotein + Propanoyl-CoA <=> Reduced electron-transferring flavoprotein + Propenoyl-CoA (R04432, EC 1.3.8.1). Catalysed by butyryl-CoA dehydrogenase: ACADS (125149544). Alternatively: Propanoyl-CoA + Oxygen <=> Propenoyl-CoA + Hydrogen peroxide (R12356, EC 1.3.3.6). Catalysed by acyl-CoA oxidase: ACOX1 (125151474), ACOX3 (125159194).
(2) Propenoyl-CoA <=> 3-Hydroxypropionyl-CoA. 3-Hydroxypropionyl-CoA <=> Propenoyl-CoA + H2O (R03045, EC 4.2.1.17). Catalysed by enoyl-CoA hydratase: ECHS1 (125147880); enoyl-CoA hydratase / 3-hydroxyacyl-CoA dehydrogenase / 3,2-trans-enoyl-CoA isomerase: EHHADH (125175562); enoyl-CoA hydratase / long-chain 3-hydroxyacyl-CoA dehydrogenase: HADHA (125161693).
(3) 3-Hydroxypropionyl-CoA => 3-Hydroxypropanoate. 3-Hydroxypropanoate + CoA <=> 3-Hydroxypropionyl-CoA + H2O (R03158, EC 3.1.2.4). Catalysed by 3-hydroxyisobutyryl-CoA hydrolase: HIBCH (125171885).
(4) 3-Hydroxypropanoate <=> 3-Oxopropanoate. Reaction R01608. No gene is listed for this step.
(5) 3-Oxopropanoate => Acetyl-CoA. 3-Oxopropanoate + CoA + NAD+ <=> Acetyl-CoA + CO2 + NADH + H+ (R00705, EC 1.2.1.18, 1.2.1.27). Catalysed by malonate-semialdehyde dehydrogenase (acetylating) / methylmalonate-semialdehyde dehydrogenase: ALDH6A1 (125169106). Alternatively: 3-Oxopropanoate + CoA + NADP+ <=> Acetyl-CoA + CO2 + NADPH + H+ (R00706, EC 1.2.1.18). Catalysed by malonate-semialdehyde dehydrogenase (acetylating) / methylmalonate-semialdehyde dehydrogenase: ALDH6A1.

Further reactions
  Propanoyl-CoA <=> Propionyladenylate. Propionyladenylate + CoA <=> AMP + Propanoyl-CoA (R00926, EC 6.2.1.1, 6.2.1.17). Catalysed by acetyl-CoA synthetase: ACSS2 (125161674), ACSS1 (125161891); propionyl-CoA synthetase: ACSS3 (125171288).
  Propionyladenylate <=> Propanoate. ATP + Propanoate <=> Diphosphate + Propionyladenylate (R01354, EC 6.2.1.1, 6.2.1.17). Catalysed by acetyl-CoA synthetase: ACSS2, ACSS1; propionyl-CoA synthetase: ACSS3.
  Thiamin diphosphate + 2-Oxobutanoate => 2-(alpha-Hydroxypropyl)thiamine diphosphate. 2-Oxobutanoate + Thiamin diphosphate <=> 2-(alpha-Hydroxypropyl)thiamine diphosphate + CO2 (R10996, EC 1.2.4.4). Catalysed by 2-oxoisovalerate dehydrogenase E1 component subunit alpha: BCKDHA (125152851); 2-oxoisovalerate dehydrogenase E1 component subunit beta: BCKDHB (125166702).
  2-(alpha-Hydroxypropyl)thiamine diphosphate + Enzyme N6-(lipoyl)lysine <=> Enzyme N6-(S-propyldihydrolipoyl)lysine + Thiamin diphosphate (R10997, EC 1.2.4.4). Catalysed by 2-oxoisovalerate dehydrogenase E1 component subunit alpha: BCKDHA; 2-oxoisovalerate dehydrogenase E1 component subunit beta: BCKDHB.
  Enzyme N6-(S-propyldihydrolipoyl)lysine => Enzyme N6-(dihydrolipoyl)lysine + Propanoyl-CoA. Propanoyl-CoA + Enzyme N6-(dihydrolipoyl)lysine <=> CoA + Enzyme N6-(S-propyldihydrolipoyl)lysine (R10998, EC 2.3.1.168). Catalysed by 2-oxoisovalerate dehydrogenase E2 component (dihydrolipoyl transacylase): DBT (125173034).
  Enzyme N6-(dihydrolipoyl)lysine => Enzyme N6-(lipoyl)lysine. Enzyme N6-(dihydrolipoyl)lysine + NAD+ <=> Enzyme N6-(lipoyl)lysine + NADH + H+ (R07618, EC 1.8.1.4). Catalysed by dihydrolipoyl dehydrogenase: DLD (125160968).
  beta-Alanine <=> 3-Oxopropanoate. beta-Alanine + 2-Oxoglutarate <=> 3-Oxopropanoate + L-Glutamate (R00908, EC 2.6.1.19). Catalysed by 4-aminobutyrate aminotransferase / (S)-3-amino-2-methylpropionate transaminase: ABAT (125154423).
  Acetyl-CoA => Malonyl-CoA. ATP + Acetyl-CoA + HCO3- <=> ADP + Orthophosphate + Malonyl-CoA (R00742, EC 6.4.1.2). Catalysed by acetyl-CoA carboxylase / biotin carboxylase 2: ACACB (125149329); acetyl-CoA carboxylase / biotin carboxylase 1: ACACA (125151229).
  Malonyl-CoA => Acetyl-CoA. Malonyl-CoA <=> Acetyl-CoA + CO2 (R00233, EC 4.1.1.9). Catalysed by malonyl-CoA decarboxylase: MLYCD (125152882).
  (S)-Methylmalonyl-CoA => Propanoyl-CoA. (S)-Methylmalonyl-CoA <=> Propanoyl-CoA + CO2 (R00923, EC 4.1.1.-). Catalysed by ethylmalonyl-CoA/methylmalonyl-CoA decarboxylase: ECHDC1 (125165318).
  (S)-Methylmalonate semialdehyde => Propanoyl-CoA. (S)-Methylmalonate semialdehyde + CoA + NAD+ <=> Propanoyl-CoA + CO2 + NADH + H+ (R00935, EC 1.2.1.27). Catalysed by malonate-semialdehyde dehydrogenase (acetylating) / methylmalonate-semialdehyde dehydrogenase: ALDH6A1.
  Succinate <=> Succinyl-CoA. GTP + Succinate + CoA <=> GDP + Orthophosphate + Succinyl-CoA (R00432, EC 6.2.1.4). Catalysed by succinyl-CoA synthetase alpha subunit: SUCLG1 (125162527); succinyl-CoA synthetase beta subunit: SUCLG2 (125156727), SUCLA2 (125172136).
  2-Hydroxybutanoic acid <=> 2-Oxobutanoate. 2-Hydroxybutanoic acid + NAD+ <=> 2-Oxobutanoate + NADH + H+ (R01000, EC 1.1.1.27). Catalysed by L-lactate dehydrogenase: 125165733, LDHB (125170885), LDHA (125176308), 125176309.

Modules complete in this genome
  Propanoyl-CoA metabolism, propanoyl-CoA => succinyl-CoA (M00741)
